Pentose phosphate pathway - Streptococcus zhangguiae
KEGG pathway szg00030
Organism: Streptococcus zhangguiae (Prokaryotes > Bacteria > Bacilli > Streptococcus)
Genes are placed on KEGG's reference pathway by orthology. The organism may not use every step.
Only part of this genome's gene assignments is listed here.
Class: Metabolism > Carbohydrate metabolism

The pentose phosphate pathway is a process of glucose turnover that produces NADPH as reducing equivalents and pentoses as essential parts of nucleotides. There are two different phases in the pathway. One is irreversible oxidative phase in which glucose-6P is converted to ribulose-5P by oxidative decarboxylation, and NADPH is generated. The other is reversible non-oxidative phase in which phosphorylated sugars are interconverted to generate xylulose-5P, ribulose-5P, and ribose-5P. Phosphoribosyl pyrophosphate (PRPP) formed from ribose-5P is an activated compound used in the biosynthesis of histidine and purine/pyrimidine nucleotides. This pathway map also shows the Entner-Doudoroff pathway where 6-P-gluconate is dehydrated and then cleaved into pyruvate and glyceraldehyde-3P.

Pentose phosphate pathway (Pentose phosphate cycle) (module M00004, partly present):
1) beta-D-Glucose 6-phosphate => D-Glucono-1,5-lactone 6-phosphate. Reaction R02736 or R10907.
2) D-Glucono-1,5-lactone 6-phosphate => 6-Phospho-D-gluconate. Reaction R02035.
3) 6-Phospho-D-gluconate => D-Ribulose 5-phosphate. 6-Phospho-D-gluconate + NADP+ <=> D-Ribulose 5-phosphate + CO2 + NADPH + H+ (R01528, EC 1.1.1.44). Catalysed by 6-phosphogluconate dehydrogenase: gndA (J5M87_07690). Alternatively: 6-Phospho-D-gluconate + NAD+ <=> D-Ribulose 5-phosphate + CO2 + NADH + H+ (R10221, EC 1.1.1.343). Catalysed by 6-phosphogluconate dehydrogenase: gndA.
4) D-Ribulose 5-phosphate <=> D-Xylulose 5-phosphate. Reaction R01529.
5) From the product of step 3: D-Ribulose 5-phosphate <=> D-Ribose 5-phosphate. D-Ribose 5-phosphate <=> D-Ribulose 5-phosphate (R01056, EC 5.3.1.6). Catalysed by ribose 5-phosphate isomerase A: rpiA (J5M87_05915).
6) D-Ribose 5-phosphate + D-Xylulose 5-phosphate <=> Sedoheptulose 7-phosphate + D-Glyceraldehyde 3-phosphate. Sedoheptulose 7-phosphate + D-Glyceraldehyde 3-phosphate <=> D-Ribose 5-phosphate + D-Xylulose 5-phosphate (R01641, EC 2.2.1.1). Catalysed by transketolase: tkt (J5M87_09210).
7) Sedoheptulose 7-phosphate + D-Glyceraldehyde 3-phosphate <=> D-Erythrose 4-phosphate + D-Fructose 6-phosphate. Reaction R08575.
8) D-Erythrose 4-phosphate + D-Xylulose 5-phosphate <=> D-Fructose 6-phosphate + D-Glyceraldehyde 3-phosphate. D-Fructose 6-phosphate + D-Glyceraldehyde 3-phosphate <=> D-Erythrose 4-phosphate + D-Xylulose 5-phosphate (R01067, EC 2.2.1.1). Catalysed by transketolase: tkt.
9) D-Fructose 6-phosphate <=> alpha-D-Glucose 6-phosphate. Reaction R13199.
10) alpha-D-Glucose 6-phosphate <=> beta-D-Glucose 6-phosphate. Reaction R02739.

Further reactions:
- D-Fructose 6-phosphate => D-Fructose 1,6-bisphosphate. ATP + D-Fructose 6-phosphate <=> ADP + D-Fructose 1,6-bisphosphate (R00756, EC 2.7.1.11). Catalysed by 6-phosphofructokinase 1: pfkA (J5M87_05750).
- alpha-D-Ribose 1-phosphate <=> D-Ribose 5-phosphate (R01057, EC 5.4.2.7). Catalysed by phosphopentomutase: J5M87_05910.
- 2-Deoxy-D-ribose 1-phosphate <=> 2-Deoxy-D-ribose 5-phosphate (R02749, EC 5.4.2.7). Catalysed by phosphopentomutase: J5M87_05910.
- 2-Deoxy-D-ribose 5-phosphate <=> D-Glyceraldehyde 3-phosphate. 2-Deoxy-D-ribose 5-phosphate <=> D-Glyceraldehyde 3-phosphate + Acetaldehyde (R01066, EC 4.1.2.4). Catalysed by deoxyribose-phosphate aldolase: deoC (J5M87_05425).
